Pathway: SNARE interactions in vesicular transport - Eupeodes corollae
KEGG pathway ecoe04130
Organism: Eupeodes corollae (Eukaryotes > Animals > Insects > Diptera)
The steps and any description are KEGG's general ones. This genome's genes are matched to them by orthology.
Class: Genetic Information Processing > Folding, sorting and degradation

[Interactions and regulation (reference wiring, genes placed by orthology)]
* Key: -> activation, -| inhibition, => induced expression, =| repressed expression, --- binding, -+- dissociation, ..> indirect effect, -/- lost interaction, ... state change.
* Syb/129946144 [VAMP2] -> Syx1A
* Ykt6 -> the complex of Vti1b/Vti1a + 129946110 [STX8] + Syx7
* Bet1 -> the complex of Sec22 + Membrin + Syx5
* Sec22 -> the complex of Sec20 + Use1 + Syx18

[Genes]
* Syx1A (129939087): syntaxin-1A [K04560]
* Syx7 (129947152): syntaxin-7 [K08488]
* Syx16 (129946815): syntaxin-16 [K08489]
* Syx5 (129951085): syntaxin-5 [K08490]
* Syx17 (129946848): syntaxin-17 [K08491]
* Syx18 (129938686): syntaxin-18 [K08492]
* Vti1b (129939888): vesicle transport through interaction with t-SNAREs homolog 1A [K08493]
* Vti1a (129950149): vesicle transport through interaction with t-SNAREs homolog 1A [K08493]
* Gos28 (129939506): Golgi SNAP receptor complex member 1 [K08495]
* Membrin (129945502): probable Golgi SNAP receptor complex member 2 [K08496]
* Sec20 (129938695): vesicle transport protein SEC20 [K08497]
* 129951786: syntaxin-6 isoform X1 [K08498]
* 129946110: syntaxin-8 [K08501]
* Bet1 (129939775): BET1 homolog [K08504]
* Use1 (129945804): vesicle transport protein USE1 [K08507]
* Snap29 (129939860): synaptosomal-associated protein 29 [K08509]
* 129946144: neuronal synaptobrevin isoform X1 [K13504]
* Syb (129948995): synaptobrevin isoform X1 [K13504]
* Vamp7 (129946807): vesicle-associated membrane protein 7 isoform X1 [K08515]
* Ykt6 (129947401): synaptobrevin homolog YKT6 [K08516]
* Sec22 (129948057): vesicle-trafficking protein SEC22b-B [K08517]
